Organism: Beta vulgaris
Source: MapMan bin assignment (PLAZA 5.0)

Genes assigned to this bin (1):
- EL10Ac1g00809

MapMan bin: Protein translocation > nucleus > nucleocytoplasmic transport > nuclear pore complex (NPC) > central subcomplex > nucleoporin (NUP62)
Identifier: 23.5.1.1.6.2
Parent bin: Protein translocation > nucleus > nucleocytoplasmic transport > nuclear pore complex (NPC) > central subcomplex
